Pathway: Photosynthesis - antenna proteins - Cynara cardunculus var. scolymus (artichoke)
KEGG pathway ccav00196
Organism: Cynara cardunculus var. scolymus (artichoke) (Eukaryotes > Plants > Eudicots > Daisy family)
Genes are placed on KEGG's reference pathway by orthology. The organism may not use every step.
Class: Metabolism > Energy metabolism

## Genes
* 112524259: chlorophyll a-b binding protein 6A, chloroplastic [K08907]
* 112520890: chlorophyll a-b binding protein 6A, chloroplastic-like [K08907]
* 112505732: photosystem I chlorophyll a/b-binding protein 6, chloroplastic [K08908]
* 112527757: chlorophyll a-b binding protein, chloroplastic [K08908]
* 112506906: chlorophyll a-b binding protein 8, chloroplastic [K08909]
* 112520336: photosystem I chlorophyll a/b-binding protein 3-1, chloroplastic-like [K08909]
* 112509397: chlorophyll a-b binding protein P4, chloroplastic-like [K08910]
* 112514571: chlorophyll a-b binding protein P4, chloroplastic-like [K08910]
* 112509657: photosystem I chlorophyll a/b-binding protein 5, chloroplastic [K08911]
* 112504788: chlorophyll a-b binding protein of LHCII type 1-like [K08912]
* 112519214: chlorophyll a-b binding protein of LHCII type 1 [K08912]
* 112519224: chlorophyll a-b binding protein 21, chloroplastic-like [K08912]
* 112526494: chlorophyll a-b binding protein of LHCII type 1-like [K08912]
* 112526495: chlorophyll a-b binding protein of LHCII type 1-like [K08912]
* 112526516: chlorophyll a-b binding protein of LHCII type 1-like [K08912]
* 112526517: chlorophyll a-b binding protein of LHCII type 1-like [K08912]
* 112526528: chlorophyll a-b binding protein of LHCII type 1-like [K08912]
* 112523916: uncharacterized protein LOC112523916 [K08912]
* 112526556: chlorophyll a-b binding protein of LHCII type 1-like [K08912]
* 112522556: chlorophyll a-b binding protein of LHCII type 1-like [K08912]
* 112500726: chlorophyll a-b binding protein 5, chloroplastic [K08913]
* 112506440: chlorophyll a-b binding protein 13, chloroplastic [K08914]
* 112514318: chlorophyll a-b binding protein 13, chloroplastic-like [K08914]
* 112518136: chlorophyll a-b binding protein CP29.1, chloroplastic-like [K08915]
* 112509351: chlorophyll a-b binding protein CP26, chloroplastic [K08916]
* 112500787: chlorophyll a-b binding protein CP24 10A, chloroplastic [K08917]
* 112516830: chlorophyll a-b binding protein CP24 10A, chloroplastic-like [K08917]
* 112517008: chlorophyll a-b binding protein 7, chloroplastic [K14172]
